Organism: Homo sapiens

Predicted complexes listed under this subunit:
1. [this subunit], PDF [hu.MAP3]
2. [this subunit], PDF, GKN1 [hu.MAP3]
3. [this subunit], IL23R, PDF [hu.MAP3]
4. [this subunit], PRSS48, PDF [hu.MAP3]
5. SLIT3, HOXC6, CCL3, EMX1, [this subunit], ENPP2, FJX1, NDNF, XTBD1, BEX4, HS3ST3B1 [hu.MAP3]
6. SLIT3, HOXC6, CCL3, EMX1, [this subunit], ENPP2, MON1B, FJX1, NDNF, PHF3, COL26A1, XTBD1, BEX4, HS3ST3B1 [hu.MAP3]

Subunit: FOXM1